A KEGG organism pathway
Organism: Geovibrio thiophilus (Prokaryotes > Bacteria > Deferribacterota > Geovibrio)
Projected from a reference pathway through KEGG orthologs, so not all of it need apply to this organism.

[Interactions and regulation (reference wiring, genes placed by orthology)]
- ptsP activates EP073_06440 [ptsH] by phosphorylation.
- EP073_06440 [ptsH] activates the complex of EP073_06430 [manY] + EP073_06420 [manXa]/EP073_06425 [manX] and EP073_06435 [agaE] by phosphorylation.
- The complex of EP073_06430 [manY] + EP073_06420 [manXa]/EP073_06425 [manX] is linked to D-Mannose 6-phosphate (relation type not given).
- EP073_06435 [agaE] is linked to N-Acetyl-D-galactosamine 6-phosphate (relation type not given).
- D-Mannose is linked to the complex of EP073_06430 [manY] + EP073_06420 [manXa]/EP073_06425 [manX] (relation type not given).
- N-Acetyl-D-galactosamine is linked to EP073_06435 [agaE] (relation type not given).
- Nitrogen is linked to EP073_06405 [ptsN] (relation type not given).

[Genes]
- ptsP (EP073_06445): phosphoenolpyruvate--protein phosphotransferase [K08483; EC 2.7.3.9]
- EP073_06440: HPr family phosphocarrier protein [K02784]
- EP073_06420: PTS sugar transporter subunit IIA [K02793; EC 2.7.1.191]
- EP073_06425: PTS mannose/fructose/sorbose transporter subunit IIB [K02794; EC 2.7.1.191]
- EP073_06430: hypothetical protein [K02795]
- EP073_06435: PTS mannose transporter subunit IID [K02747]
- ptsP (EP073_07740): phosphoenolpyruvate--protein phosphotransferase [K08484; EC 2.7.3.9]
- EP073_06405: PTS sugar transporter subunit IIA [K02806; EC 2.7.1.-]

Name of this pathway: Phosphotransferase system (PTS) - Geovibrio thiophilus
KEGG pathway gtl02060
Class: Environmental Information Processing > Membrane transport
